Butirosin and neomycin biosynthesis in Encephalitozoon hellem (strain ATCC 50504)
Subsystem of Path2Models BMID000000142102, a genome-scale metabolic model of Encephalitozoon hellem (strain ATCC 50504). It holds 1 reaction and 1 gene.
The model assigns no subsystems; reactions are grouped by the KEGG pathway of their KEGG reaction, so a group may be only a fragment of its pathway. Arrows are two-way because the pipeline did not curate directions.

1. ATP:D-glucose 6-phosphotransferase (MNXR2720_i), EC 2.7.1.1, 2.7.1.2
   H(+) + beta-D-glucose 6-phosphate(2-) + ADP <=> ATP + D-glucopyranose  (intracellular)
   Genes: EHEL_111430